Redox homeostasis > enzymatic reactive oxygen scavenging > glutathione peroxidase
Allium sativum, MapMan bin assignment (PLAZA 5.0)

Identifier: 10.2.3
Parent bin: Redox homeostasis > enzymatic reactive oxygen scavenging

Genes assigned to this bin (12):
Asa1G00054, Asa1G04479, Asa2G02401, Asa2G02944, Asa3G00450, Asa3G03331, Asa3G04908, Asa4G02161, Asa5G03005, Asa7G04347, Asa7G05958, Asa7G05961
